L-threonine biosynthesis in Nocardia speluncae

Class: Amino-acid biosynthesis. Proteins placed by automatic annotation (unreviewed entries).

Sub-pathway: L-threonine from L-aspartate
Step 1 of 5: aspartate kinase (EC 2.7.2.4). Genes: HGA13_23835 (A0A846XIC1)
  L-aspartate + ATP = 4-phospho-L-aspartate + ADP [RHEA:23776]
Step 2 of 5: aspartate-semialdehyde dehydrogenase (EC 1.2.1.11). Genes: asd (HGA13_23830, A0A846XN46)
  L-aspartate 4-semialdehyde + phosphate + NADP(+) = 4-phospho-L-aspartate + NADPH + H(+) [RHEA:24284]
Step 3 of 5: homoserine dehydrogenase (EC 1.1.1.3). Genes: HGA13_28330 (A0A846XMY7)
  L-homoserine + NAD(+) = L-aspartate 4-semialdehyde + NADH + H(+) [RHEA:15757]
  L-homoserine + NADP(+) = L-aspartate 4-semialdehyde + NADPH + H(+) [RHEA:15761]
Step 4 of 5: homoserine kinase (EC 2.7.1.39). Genes: thrB (HGA13_28320, A0A846XNR3)
  L-homoserine + ATP = O-phospho-L-homoserine + ADP + H(+) [RHEA:13985]
Step 5 of 5: threonine synthase (EC 4.2.3.1). Genes: HGA13_28325 (A0A846XQF4)
  O-phospho-L-homoserine + H2O = L-threonine + phosphate [RHEA:10840]
